Organism: Aliidiomarina halalkaliphila. Proteins placed by automatic annotation (unreviewed entries).

Sub-pathway: FMN from riboflavin (ATP route)
Step 1 of 1: riboflavin kinase (EC 2.7.1.26); FAD synthase (EC 2.7.7.2). Genes: ribF (FM042_05495, A0A552X5M7)
  riboflavin + ATP = FMN + ADP + H(+) [RHEA:14357]
  FMN + ATP + H(+) = FAD + diphosphate [RHEA:17237]

Pathway: FMN biosynthesis (cofactor biosynthesis) in Aliidiomarina halalkaliphila.
